Pathway: Glyoxylate and dicarboxylate metabolism - Gimesia panareensis
KEGG pathway gpn00630
Organism: Gimesia panareensis (Prokaryotes > Bacteria > Planctomycetota > Gimesia)
Projected from a reference pathway through KEGG orthologs, so not all of it need apply to this organism.
Class: Metabolism > Carbohydrate metabolism

[Glyoxylate cycle (module M00012, partly present)]
(1) Acetyl-CoA + Oxaloacetate <=> Citrate. Citrate + CoA <=> Acetyl-CoA + H2O + Oxaloacetate (R00351, EC 2.3.3.1, 2.3.3.5). Catalysed by citrate synthase: citZ_1 (Pan110_47540), citZ_2 (Pan110_55570).
(2) Citrate <=> cis-Aconitate. Citrate <=> cis-Aconitate + H2O (R01325, EC 4.2.1.3). Catalysed by aconitate hydratase: acn (Pan110_11990).
(3) cis-Aconitate <=> Isocitrate. Isocitrate <=> cis-Aconitate + H2O (R01900, EC 4.2.1.3). Catalysed by aconitate hydratase: acn.
(4) Isocitrate => Glyoxylate. Reaction R00479. No gene is listed for this step.
(5) Acetyl-CoA + Glyoxylate => (S)-Malate. Reaction R00472 or R00473 then R10612. No gene is listed for this step.
(6) (S)-Malate <=> Oxaloacetate. (S)-Malate + NAD+ <=> Oxaloacetate + NADH + H+ (R00342, EC 1.1.1.37). Catalysed by malate dehydrogenase: mdh (Pan110_34780).

[Further reactions]
- Acetyl-CoA => Acetoacetyl-CoA. 2 Acetyl-CoA <=> CoA + Acetoacetyl-CoA (R00238, EC 2.3.1.9). Catalysed by acetyl-CoA C-acetyltransferase: thlA (Pan110_35120).
- 2-Phosphoglycolate => Glycolate. 2-Phosphoglycolate + H2O <=> Glycolate + Orthophosphate (R01334, EC 3.1.3.18). Catalysed by phosphoglycolate phosphatase: gph_1 (Pan110_04380), ppaX (Pan110_35840).
- Glycolate + Oxygen <=> Glyoxylate + Hydrogen peroxide (R00475, EC 1.1.3.15). Catalysed by glycolate dehydrogenase FAD-linked subunit: Pan110_22610; glycolate dehydrogenase FAD-binding subunit: Pan110_22600; glycolate dehydrogenase iron-sulfur subunit: lutA_2 (Pan110_22590).
- Hydrogen peroxide => Oxygen. 2 Hydrogen peroxide <=> Oxygen + 2 H2O (R00009, EC 1.11.1.6). Catalysed by catalase: katA (Pan110_17650).
- Glyoxylate + L-Glutamate => 2-Oxoglutarate + Glycine. Glycine + 2-Oxoglutarate <=> Glyoxylate + L-Glutamate (R00372, EC 2.6.1.44, 2.6.1.-). Catalysed by alanine-glyoxylate transaminase / serine-glyoxylate transaminase / serine-pyruvate transaminase: pucG (Pan110_49010); 2-aminoadipate transaminase: lysN (Pan110_59220).
- Glyoxylate => Glycine. L-Alanine + Glyoxylate <=> Pyruvate + Glycine (R00369, EC 2.6.1.44, 2.6.1.-). Catalysed by alanine-glyoxylate transaminase / serine-glyoxylate transaminase / serine-pyruvate transaminase: pucG; 2-aminoadipate transaminase: lysN.
- Glycine => L-Serine. 5,10-Methylenetetrahydrofolate + Glycine + H2O <=> Tetrahydrofolate + L-Serine (R00945, EC 2.1.2.1). Catalysed by glycine hydroxymethyltransferase: glyA (Pan110_21850).
- L-Serine + Glyoxylate <=> Hydroxypyruvate + Glycine (R00588, EC 2.6.1.45). Catalysed by alanine-glyoxylate transaminase / serine-glyoxylate transaminase / serine-pyruvate transaminase: pucG.
- Glycine => Ammonia. Glycine + Tetrahydrofolate + NAD+ <=> 5,10-Methylenetetrahydrofolate + Ammonia + CO2 + NADH + H+ (R01221, EC 1.4.1.27). Catalysed by glycine cleavage system P protein (glycine dehydrogenase) subunit 1: gcvPA (Pan110_11810); glycine cleavage system P protein (glycine dehydrogenase) subunit 2: gcvPB (Pan110_11800); dihydrolipoyl dehydrogenase: lpdA (Pan110_34750), lpd (Pan110_43010); glycine cleavage system T protein (aminomethyltransferase): gcvT_1 (Pan110_12550); glycine cleavage system H protein: gcvH_1 (Pan110_11820), gcvH_2 (Pan110_45580).
- Glycine + Glyoxylate => D-erythro-3-Hydroxyaspartate. D-erythro-3-Hydroxyaspartate <=> Glycine + Glyoxylate (R09718, EC 4.1.3.41). Catalysed by 3-hydroxy-D-aspartate aldolase: Pan110_47400.
- Glycolate => Glyoxylate. Glycolate + Acceptor <=> Glyoxylate + Reduced acceptor (R00476, EC 1.1.99.14). Catalysed by glycolate dehydrogenase FAD-linked subunit: Pan110_22610; glycolate dehydrogenase FAD-binding subunit: Pan110_22600; glycolate dehydrogenase iron-sulfur subunit: lutA_2.
- L-Glutamate => L-Glutamine. ATP + L-Glutamate + Ammonia <=> ADP + Orthophosphate + L-Glutamine (R00253, EC 6.3.1.2). Catalysed by glutamine synthetase: glnA_1 (Pan110_06030), glnA_2 (Pan110_07800), glnA_3 (Pan110_39110), glnA_4 (Pan110_48750), glnT (Pan110_50590).
- Hydroxypyruvate <=> 2-Hydroxy-3-oxopropanoate (R01394, EC 5.3.1.22). Catalysed by hydroxypyruvate isomerase: hyi_2 (Pan110_35490).
- D-Glycerate => 2-Phospho-D-glycerate. D-Glycerate + ATP <=> 2-Phospho-D-glycerate + ADP (R08572, EC 2.7.1.165). Catalysed by glycerate 2-kinase: ttuD (Pan110_10130).
- Acetate => Acetyl-CoA. ATP + Acetate + CoA <=> AMP + Diphosphate + Acetyl-CoA (R00235, EC 6.2.1.1). Catalysed by acetyl-CoA synthetase: acsA (Pan110_01420), acs (Pan110_35130).
- 4-Hydroxy-2-oxoglutarate <=> Pyruvate + Glyoxylate (R00470, EC 4.1.3.42). Catalysed by 2-dehydro-3-deoxyphosphogluconate aldolase / (4S)-4-hydroxy-2-oxoglutarate aldolase: kdgA (Pan110_23950).
- N-Formylderivatives => Formate. 10-Formyltetrahydrofolate + H2O <=> Formate + Tetrahydrofolate (R00944, EC 3.5.1.10). Catalysed by formyltetrahydrofolate deformylase: purU (Pan110_38210).

[Modules complete in this genome]
- Glycine cleavage system (M00621)
